Organism: Corynebacterium auriscanis. Proteins placed by automatic annotation (unreviewed entries).

Member: glucose-1-phosphate adenylyltransferase (EC 2.7.7.27). Genes: glgC (MA47_05575, A0A0A2DLI9)
  alpha-D-glucose 1-phosphate + ATP + H(+) = ADP-alpha-D-glucose + diphosphate [RHEA:12120]

Pathway: glycogen biosynthesis (glycan biosynthesis) in Corynebacterium auriscanis.
